EMBL GEMs Rufibacter ruber CCM 8646: genome-scale metabolic model of Rufibacter ruber CCM 8646
Built automatically with CarveMe from the RefSeq genome (Machado et al. 2018, PMID 30192979).

The model has 1570 reactions, 1144 metabolites and 713 genes. Metabolites by compartment: cytosol 812, periplasm 178, extracellular space 154.
The model file names no subsystems; reactions are grouped by the subsystem or pathway that their identifiers have in BiGG, VMH, KEGG or MetaCyc, so a group may be only a fragment of its pathway.

Subsystems (reactions, genes):
- Exchange and demand reactions: 153, 0
- Glycerophospholipid metabolism: 117, 16
- Cofactor and Prosthetic Group Biosynthesis: 108, 96
- Cell Envelope Biosynthesis: 92, 44
- Nucleotide Salvage Pathway: 92, 46
- Transport, Inner Membrane: 90, 33
- Alternate Carbon Metabolism: 81, 67
- Lipopolysaccharide Biosynthesis / Recycling: 67, 23
- Transport, Outer Membrane Porin: 62, 4
- Transport: 58, 34
- Transport, extracellular: 42, 23
- Membrane Lipid Metabolism: 42, 22
- Murein Recycling: 33, 20
- Inorganic Ion Transport and Metabolism: 30, 17
- Arginine and proline metabolism: 28, 24
- Transport, Outer Membrane: 24, 8
- Purine and Pyrimidine Biosynthesis: 22, 21
- Glycolysis / Gluconeogenesis: 22, 26
- Tyrosine, Tryptophan, and Phenylalanine Metabolism: 21, 21
- Methionine Metabolism: 19, 18
- Valine, leucine, and isoleucine metabolism: 18, 14
- Lysine metabolism: 16, 8
- Reactions with no subsystem: 16, 10
- Histidine metabolism: 14, 14
- Oxidative Phosphorylation: 14, 24
- Cysteine Metabolism: 13, 19
- Threonine and Lysine Metabolism: 12, 15
- Folate Metabolism: 12, 9
- Citric Acid Cycle: 11, 14
- Pentose phosphate pathway: 11, 11
- Murein Biosynthesis: 11, 9
- Amino acids and related molecules: 9, 6
- Glycine and Serine Metabolism: 8, 11
- Alanine and Aspartate Metabolism: 7, 11
- 4 hydroxyphenylacetate catabolism: 6, 3
- Galactose metabolism: 6, 4
- Lipids: 6, 6
- Pyruvate metabolism: 6, 4
- Nitrogen metabolism: 6, 4
- Xylan Metabolism: 6, 4
- Glutamate metabolism: 6, 7
- Tyrosine metabolism: 5, 3
- Aromatic Compound degradation: 5, 5
- Amino Acid Metabolism: 5, 3
- Carbohydrates and related molecules: 5, 3
- Central Metabolism: 5, 9
- Anaplerotic Reactions: 5, 6
- NAD Metabolism: 5, 3
- Methylglyoxal Metabolism: 4, 5
- Energy Metabolism: 4, 5
- Aromatic Acid Breakdown: 3, 2
- Pentose and glucuronate interconversions: 3, 2
- Riboflavin metabolism: 3, 2
- Nucleotides and nucleic acids: 3, 4
- Nucleotide Metabolism: 3, 3
- TCA cycle: 3, 6
- Starch metabolism: 3, 2
- Starch and sucrose metabolism: 3, 4
- Pyrimidine metabolism: 3, 2
- Valine, leucine and isoleucine degradation: 3, 1
- Fatty Acid Metabolism: 3, 0
- Glycine, serine, alanine, and threonine metabolism: 3, 3
- Fatty acid synthesis: 3, 2
- Fatty Acid Degradation: 2, 3
- Nucleotides: 2, 3
- Glycerolipid metabolism: 2, 4
- Sulfur metabolism: 2, 1
- cyanophycin metabolism: 2, 2
- Membrane bioenergetics: 2, 2
- Other Amino Acid Metabolism: 2, 2
- Glucan Metabolism: 2, 3
- Glyoxylate and dicarboxylate metabolism: 2, 2
- Glyoxylate Metabolism: 2, 2
- Glutathione metabolism: 2, 1
- Laminarine Metabolism: 2, 3
- Fructose and mannose metabolism: 2, 1
- Biomass and maintenance functions: 2, 3
- Gluconeogenesis: 2, 1
- Respiration: 2, 2
- Vitamins and Cofactor Biosynthesis: 2, 1
- Ubiquinone and other terpenoid-quinone biosynthesis: 1, 1
- Benzoate degradation: 1, 1
- IMP Biosynthesis: 1, 2
- Redox Metabolism: 1, 2
- Tryptophan metabolism: 1, 1
- Ubiquinone Biosynthesis: 1, 1
- Phenylalanine, tyrosine and tryptophan biosynthesis: 1, 2
- Urea cycle/amino group metabolism: 1, 1
- Transport, ABC system: 1, 0
- Alternate Carbon and Nitrogen source, Amines and Polyamines Metabolism: 1, 1
- Purine metabolism: 1, 1
- Folate biosynthesis: 1, 1
- UTP/CTP de novo Synthesis: 1, 1
- Phenylacetyl-CoA pathway: 1, 0
- Fatty acid activation: 1, 1
- Glycine, serine and threonine metabolism: 1, 0
- One carbon pool by folate: 1, 2
- Membrane Metabolism: 1, 0
- Glycogen Metabolism: 1, 1
- Butanoate metabolism: 1, 2
- Citrate cycle (TCA cycle): 1, 1
- Fatty acid elongation: 1, 2
- Respiratory chain: 1, 1
- Terpenoid backbone biosynthesis: 1, 1
- 1 2 Propanediol Catabolism: 1, 0
- Other: 1, 0
- Nitrite metabolism: 1, 1
- Arabinogalactan biosynthesis: 1, 1
- Phenylalanine metabolism: 1, 5
- Propanoate metabolism: 1, 1
- Vitamin B6 metabolism: 1, 2
- Pyridoxine Metabolism: 1, 1
- Alternate Carbon source: 1, 0
- Glycogen and sucrose metabolism: 1, 1
- Oxidoreduction of electron transfer metabolites: 1, 1
- Phosphate and sulfur: 1, 2
- Cofactor and Prosthetic Group Metabolism: 1, 7

Biomass reaction Biomass reaction: 0.000215957 10-Formyltetrahydrofolate + 0.497466 L-Alanine + 0.000215957 S-Adenosyl-L-methionine + 0.286451 L-Arginine + 0.233442 L-Asparagine + 0.233442 L-Aspartate + 52.4155 ATP + 0.00504062 Calcium + 0.00504062 Chloride + 0.000557809 Coenzyme A + 9.68419e-05 Co2+ + 0.129292 CTP + 0.000686609 Cu2+ + 0.0886878 L-Cysteine + 0.0253397 DATP + 0.0261638 DCTP + 0.0261638 DGTP + 0.0253397 DTTP + 0.000215957 Flavin adenine dinucleotide oxidized + 0.00650293 Fe2+ + 0.00756142 Fe3+ + 0.254849 L-Glutamine + 0.254849 L-Glutamate + 0.59329 Glycine + 0.208303 GTP + 47.0666 H2O + 0.0917461 L-Histidine + 0.281354 L-Isoleucine + 0.189029 Potassium + 0.436303 L-Leucine + 0.332324 L-Lysine + 0.148832 L-Methionine + 0.00840103 Magnesium + 0.000215957 5,10-Methylenetetrahydrofolate + 0.000669178 Mn2+ + 9.68419e-05 Menaquinol 8 + 0.00177318 Nicotinamide adenine dinucleotide + 0.000432883 Nicotinamide adenine dinucleotide phosphate + 0.179414 L-Phenylalanine + 0.214074 L-Proline + 0.000215957 Pyridoxal 5'-phosphate + 0.000215957 Riboflavin + 0.208977 L-Serine + 0.004201 Sulfate + 0.000215957 5,6,7,8-Tetrahydrofolate + 0.000215957 Thiamine diphosphate + 0.245675 L-Threonine + 0.0550478 L-Tryptophan + 0.133541 L-Tyrosine + 0.0968419 Undecaprenyl-diphospho-N-acetylmuramoyl-(N-acetylglucosamine)-L-ala-D-glu-meso-2,6-diaminopimeloyl-D-ala-D-ala + 0.139553 UTP + 0.409798 L-Valine + 0.000330231 Zinc => 52.2462 ADP + 52.2462 H+ + 52.242 Phosphate + 0.749462 Diphosphate